A KEGG organism pathway
Organism: Ruminiclostridium cellulolyticum (Prokaryotes > Bacteria > Clostridia > Ruminiclostridium)
Derived from the reference map by orthology, which does not show that the pathway is active here.

[Reactions]
Hexadecanoic acid <=> Palmitoyl-CoA. ATP + Hexadecanoic acid + CoA <=> AMP + Palmitoyl-CoA + Diphosphate (R01280, EC 6.2.1.3). Catalysed by long-chain-fatty-acid---CoA ligase: Ccel_0896, Ccel_1369, Ccel_2472, Ccel_3252, Ccel_1626.
Primary alcohol <=> Aldehyde. Primary alcohol + NAD+ <=> Aldehyde + NADH + H+ (R00623, EC 1.1.1.1). Catalysed by acetaldehyde dehydrogenase / alcohol dehydrogenase: Ccel_3198.

The pathway described above: Fatty acid degradation - Ruminiclostridium cellulolyticum
KEGG pathway cce00071
Class: Metabolism > Lipid metabolism

[Modules complete in this genome]
beta-Oxidation, acyl-CoA synthesis (M00086)
